Regulon: 496250 targets
Species: Arabidopsis lyrata
Database: PlantRegMap
Method: promoter motif matches that lie in conserved elements or pass the FunTFBS conservation filter

Targets with a functional binding site (FunTFBS) (5):
315523, 470966, 475593, 477150, 940295

Targets with a motif in a conserved element (126):
939601, 902224, 489189, 318028, 938953, 493966, 926065, 486992, 483793, 470824, 490663, 327458, 490757, 909169, 496584, 475311, 483956, 491776, 313369, 491267, 945018, 486060, 491730, 495970, 496030,
473229, 893776, 926473, 484745, 332733, 470597, 481213, 943375, 887514, 915224, 487492, 920040, 470079, 495972, 474887, 359205, 893880, 345557, 930466, 497243, 478791, 333071, 936893, 488472, 470212,
483235, 477411, 485048, 355122, 487448, 478618, 938451, 938635, 485350, 929145, 495501, 475721, 890460, 493058, 902223, 333040, 929155, 474991, 903841, 490426, 481588, 493329, 496977, 479910, 943598,
946470, 470596, 946038, 316284, 491179, 487193, 488476, 940949, 475431, 493820, 474982, 939592, 946507, 943031, 488176, 490786, 489496, 951357, 924110, 925202, 494872, 488300, 495608, 476028, 888198,
482126, 945357, 494659, 479917, 483175, 909573, 947013, 471053, 938526, 349127, 474229, 926472, 349013, 898135, 947868, 471984, 944252, 940598, 926710, 904420, 481085, 932182, 472133, 487987, 476229,
473153
